Disease: familial hepatic adenoma
Species: Mus musculus
Database: Rat Genome Database disease ontology annotations
Description: A hepatocellular adenoma characterized by highly vascularized liver adenomas that has material basis in homozygous or compound heterozygous mutation in the HNF1A gene on chromosome 12q24.31.
Identifier: DOID:0111366
Synonyms: familial hepatic adenomas; familial liver cell adenomas
Parent terms: is a autosomal recessive disease; is a hepatocellular adenoma
Evidence codes: ISO sequence orthology

Genes annotated directly (1):
- Hnf1a (HNF1 homeobox A): ISO from CTD; ISO from OMIM; ISO from ClinVar PMID:10027594
